S-adenosyl-L-methionine biosynthesis in Bartonella birtlesii LL-WM9

Class: Amino-acid biosynthesis. Proteins placed by automatic annotation (unreviewed entries).

Other members. Genes: ME7_00075 (J0Q626)
